# Phenylalanine, tyrosine and tryptophan biosynthesis - Scytonema sp. HK-05
KEGG pathway scyt00400
Organism: Scytonema sp. HK-05 (Prokaryotes > Bacteria > Cyanobacteriota > Scytonema)
Genes are placed on KEGG's reference pathway by orthology. The organism may not use every step.
Class: Metabolism > Amino acid metabolism

Tryptophan biosynthesis, chorismate => tryptophan (module M00023, complete in this genome):
Step 1: Chorismate => Anthranilate. Chorismate + Ammonia <=> Anthranilate + Pyruvate + H2O (R00985, EC 4.1.3.27). Catalysed by anthranilate synthase component I: SAMD_49770; anthranilate synthase component II: SAMD_41390; anthranilate synthase: SAMD_40390, SAMD_66400. Alternatively: Chorismate + L-Glutamine <=> Anthranilate + Pyruvate + L-Glutamate (R00986, EC 4.1.3.27). Catalysed by anthranilate synthase component I: SAMD_49770; anthranilate synthase component II: SAMD_41390; anthranilate synthase: SAMD_40390, SAMD_66400.
Step 2: Anthranilate <=> N-(5-Phospho-D-ribosyl)anthranilate. N-(5-Phospho-D-ribosyl)anthranilate + Diphosphate <=> Anthranilate + 5-Phospho-alpha-D-ribose 1-diphosphate (R01073, EC 2.4.2.18). Catalysed by anthranilate phosphoribosyltransferase: trpD (SAMD_40340).
Step 3: N-(5-Phospho-D-ribosyl)anthranilate <=> 1-(2-Carboxyphenylamino)-1-deoxy-D-ribulose 5-phosphate (R03509, EC 5.3.1.24). Catalysed by phosphoribosylanthranilate isomerase: SAMD_09380.
Step 4: 1-(2-Carboxyphenylamino)-1-deoxy-D-ribulose 5-phosphate <=> Indoleglycerol phosphate. 1-(2-Carboxyphenylamino)-1-deoxy-D-ribulose 5-phosphate <=> Indoleglycerol phosphate + CO2 + H2O (R03508, EC 4.1.1.48). Catalysed by indole-3-glycerol phosphate synthase: SAMD_40380, trpC (SAMD_48220), SAMD_66390.
Step 5: Indoleglycerol phosphate <=> L-Tryptophan. L-Serine + Indoleglycerol phosphate <=> L-Tryptophan + D-Glyceraldehyde 3-phosphate + H2O (R02722, EC 4.2.1.20). Catalysed by tryptophan synthase alpha chain: SAMD_40360, SAMD_66380; tryptophan synthase beta chain: SAMD_40350, SAMD_66370; tryptophan synthase beta chain: trpB-1 (SAMD_60710).

Shikimate pathway, phosphoenolpyruvate + erythrose-4P => chorismate (module M00022, partly present):
Step 1: Phosphoenolpyruvate + D-Erythrose 4-phosphate => 2-Dehydro-3-deoxy-D-arabino-heptonate 7-phosphate. Phosphoenolpyruvate + D-Erythrose 4-phosphate + H2O <=> 2-Dehydro-3-deoxy-D-arabino-heptonate 7-phosphate + Orthophosphate (R01826, EC 2.5.1.54). Catalysed by 3-deoxy-7-phosphoheptulonate synthase: ccmA (SAMD_09570), SAMD_40330, SAMD_44800, SAMD_45640, SAMD_63910, SAMD_66410, SAMD_66440.
Step 2: 2-Dehydro-3-deoxy-D-arabino-heptonate 7-phosphate => 3-Dehydroquinate. 2-Dehydro-3-deoxy-D-arabino-heptonate 7-phosphate <=> 3-Dehydroquinate + Orthophosphate (R03083, EC 4.2.3.4). Catalysed by 3-dehydroquinate synthase: SAMD_40420, SAMD_47970.
Step 3: 3-Dehydroquinate <=> 3-Dehydroshikimate. 3-Dehydroquinate <=> 3-Dehydroshikimate + H2O (R03084, EC 4.2.1.10). Catalysed by 3-dehydroquinate dehydratase II: SAMD_07990.
Step 4: 3-Dehydroshikimate <=> Shikimate. Reaction R02413. No gene is listed for this step.
Step 5: Shikimate => Shikimate 3-phosphate. ATP + Shikimate <=> ADP + Shikimate 3-phosphate (R02412, EC 2.7.1.71). Catalysed by shikimate kinase: SAMD_30560.
Step 6: Shikimate 3-phosphate <=> 5-O-(1-Carboxyvinyl)-3-phosphoshikimate. Phosphoenolpyruvate + Shikimate 3-phosphate <=> Orthophosphate + 5-O-(1-Carboxyvinyl)-3-phosphoshikimate (R03460, EC 2.5.1.19). Catalysed by 3-phosphoshikimate 1-carboxyvinyltransferase: SAMD_10310.
Step 7: 5-O-(1-Carboxyvinyl)-3-phosphoshikimate => Chorismate. 5-O-(1-Carboxyvinyl)-3-phosphoshikimate <=> Chorismate + Orthophosphate (R01714, EC 4.2.3.5). Catalysed by chorismate synthase: SAMD_33670.

Phenylalanine biosynthesis, chorismate => phenylpyruvate => phenylalanine (module M00024, partly present):
Step 1: Chorismate <=> Prephenate (R01715, EC 5.4.99.5). Catalysed by chorismate mutase: SAMD_76200; chorismate mutase: SAMD_17630.
Step 2: Prephenate => Phenylpyruvate. Prephenate <=> Phenylpyruvate + H2O + CO2 (R01373, EC 4.2.1.51). Catalysed by prephenate dehydratase: SAMD_24170.
Step 3: Phenylpyruvate <=> L-Phenylalanine. L-Phenylalanine + 2-Oxoglutarate <=> Phenylpyruvate + L-Glutamate (R00694, EC 2.6.1.1, 2.6.1.9). Catalysed by aspartate aminotransferase: SAMD_55670; histidinol-phosphate aminotransferase: SAMD_12780, SAMD_36340.

Tyrosine biosynthesis, chorismate => HPP => tyrosine (module M00025, partly present):
Step 1: Chorismate <=> Prephenate. Reaction R01715 (SAMD_76200, SAMD_17630), as in step 1 of module M00024.
Step 2: Prephenate <=> 3-(4-Hydroxyphenyl)pyruvate. Prephenate + NAD+ <=> 3-(4-Hydroxyphenyl)pyruvate + CO2 + NADH + H+ (R01728, EC 1.3.1.12). Catalysed by prephenate dehydrogenase: SAMD_40440.
Step 3: 3-(4-Hydroxyphenyl)pyruvate <=> L-Tyrosine. L-Tyrosine + 2-Oxoglutarate <=> 3-(4-Hydroxyphenyl)pyruvate + L-Glutamate (R00734, EC 2.6.1.1, 2.6.1.9). Catalysed by aspartate aminotransferase: SAMD_55670; histidinol-phosphate aminotransferase: SAMD_12780, SAMD_36340.

Further reactions:
  L-Arogenate => L-Tyrosine. L-Arogenate + NADP+ <=> L-Tyrosine + CO2 + NADPH + H+ (R00733, EC 1.3.1.78). Catalysed by arogenate dehydrogenase (NADP+): SAMD_44840.
  L-Arogenate => L-Phenylalanine. L-Arogenate <=> L-Phenylalanine + H2O + CO2 (R00691, EC 4.2.1.51). Catalysed by prephenate dehydratase: SAMD_24170.
  Chorismate => 3-Hydroxybenzoate. Chorismate <=> 3-Hydroxybenzoate + Pyruvate (R10597, EC 4.1.3.45). Catalysed by chorismate lyase / 3-hydroxybenzoate synthase: SAMD_09560.
  Indoleglycerol phosphate <=> Indole. Indoleglycerol phosphate <=> Indole + D-Glyceraldehyde 3-phosphate (R02340, EC 4.2.1.20). Catalysed by tryptophan synthase alpha chain: SAMD_40360, SAMD_66380; tryptophan synthase beta chain: SAMD_40350, SAMD_66370; tryptophan synthase beta chain: trpB-1.
  Indole => L-Tryptophan. L-Serine + Indole <=> L-Tryptophan + H2O (R00674, EC 4.2.1.20). Catalysed by tryptophan synthase alpha chain: SAMD_40360, SAMD_66380; tryptophan synthase beta chain: SAMD_40350, SAMD_66370; tryptophan synthase beta chain: trpB-1.
  Phenylpyruvate => 2-Benzylmalic acid. Phenylpyruvate + Acetyl-CoA + H2O <=> 2-Benzylmalic acid + CoA (R10500, EC 2.3.3.-). Catalysed by benzylmalate synthase: SAMD_79480.
  2-Benzylmalic acid <=> 3-Benzylmalic acid (R10501, EC 4.2.1.-). Catalysed by 3-benzylmalate isomerase: SAMD_79600.
  3-Benzylmalic acid => 2-Oxo-4-phenylbutyric acid. 3-Benzylmalic acid + NAD+ <=> 2-Oxo-4-phenylbutyric acid + CO2 + NADH + H+ (R10502, EC 1.1.1.-). Catalysed by 3-benzylmalate dehydrogenase: SAMD_79610.

Modules complete in this genome:
  Tryptophan biosynthesis, chorismate => tryptophan (M00023)
